# Cell cycle organisation > cytokinesis > cell-plate formation > cell plate maturation factor (AIR9)

Organism: Capsicum annuum
Source: MapMan bin assignment (PLAZA 5.0)

Genes assigned to this bin (1):
- CAN.G660.42

Identifier: 13.4.2.5
Parent bin: Cell cycle organisation > cytokinesis > cell-plate formation
